Organism: Vibrio tapetis subsp. tapetis. Proteins placed by automatic annotation (unreviewed entries).

Sub-pathway: glycine from L-serine
Step 1 of 1: glycine hydroxymethyltransferase (EC 2.1.2.1). Genes: glyA (VTAP4600_A1449, A0A2N8ZC07), glyA (VTAP4600_B1555, A0A2N8ZMS8)
  (6R)-5,10-methylene-5,6,7,8-tetrahydrofolate + glycine + H2O = (6S)-5,6,7,8-tetrahydrofolate + L-serine [RHEA:15481]

Pathway: glycine biosynthesis (amino-acid biosynthesis) in Vibrio tapetis subsp. tapetis.
